Transport, Outer Membrane Porin in Dyadobacter alkalitolerans DSM 23607
Subsystem of EMBL GEMs Dyadobacter alkalitolerans DSM 23607, a genome-scale metabolic model of Dyadobacter alkalitolerans DSM 23607. It holds 74 reactions and 5 genes.
The model file names no subsystems; reactions are grouped by the subsystem or pathway that their identifiers have in BiGG, VMH, KEGG or MetaCyc, so a group may be only a fragment of its pathway.

- 4-Hydroxy-benzyl alcohol [extracellular space] <-> 4-Hydroxy-benzyl alcohol [periplasm]. 4-hydroxy-benzyl alcohol transport via diffusion (extracellular to periplasm), encoded by WP_026629345.1 or WP_026629597.1.
- 5-Dehydro-D-gluconate [extracellular space] <-> 5-Dehydro-D-gluconate [periplasm]. 5-Dehydro-D-gluconate transport via diffusion (extracellular to periplasm), no gene assigned.
- O-Acetyl-L-serine [extracellular space] <-> O-Acetyl-L-serine [periplasm]. O-Acetyl-L-serine transport via diffusion (extracellular to periplasm), no gene assigned.
- Acetate [extracellular space] <-> Acetate [periplasm]. Acetate transport via diffusion (extracellular to periplasm), encoded by WP_026629345.1 or WP_026629597.1.
- Adenine [extracellular space] <-> Adenine [periplasm]. Adenine transport via diffusion (extracellular to periplasm), no gene assigned.
- 2-Oxoglutarate [extracellular space] <-> 2-Oxoglutarate [periplasm]. Alpha-ketoglutarate transport via diffusion (extracellular to periplasm), no gene assigned.
- D-Alanyl-D-alanine [extracellular space] <-> D-Alanyl-D-alanine [periplasm]. D-alanyl-D-alanine (DalaDala) transport via diffusion (extracellular to periplasm), no gene assigned.
- L-Asparagine [extracellular space] <-> L-Asparagine [periplasm]. L-asparagine transport via diffusion (extracellular to periplasm), no gene assigned.
- Arsenite [extracellular space] <-> Arsenite [periplasm]. Arsenite transport via diffusion (extracellular to periplasm), no gene assigned.
- L-Aspartate [extracellular space] <-> L-Aspartate [periplasm]. L-aspartate transport via diffusion (extracellular to periplasm), no gene assigned.
- Butyrate (n-C4:0) [extracellular space] <-> Butyrate (n-C4:0) [periplasm]. Butyrate transport via diffusion (extracellular to periplasm), encoded by WP_026629345.1 or WP_026629597.1.
- Calcium [extracellular space] <-> Calcium [periplasm]. Calcium (Ca+2) transport via diffusion (extracellular to periplasm) (EC 3.6.3.8), encoded by WP_026629345.1 or WP_026629597.1.
- Cadmium [extracellular space] <-> Cadmium [periplasm]. Cadmium (Cd+2) transport via diffusion (extracellular to periplasm), encoded by WP_026629345.1 or WP_026629597.1.
- Cellobiose [extracellular space] <-> Cellobiose [periplasm]. Cellobiose transport transport via diffusion extracellular to periplasm, encoded by WP_026630814.1.
- Cellobiose [periplasm] -> Cellobiose [cytosol]. Cellobiose transport via permease, no gene assigned.
- Chloride [extracellular space] <-> Chloride [periplasm]. Chloride (Cl-1) transport via diffusion (extracellular to periplasm), encoded by WP_026629345.1 or WP_026629597.1.
- CO2 [extracellular space] <-> CO2 [periplasm]. CO2 transport via diffusion (extracellular to periplasm), encoded by WP_026629345.1 or WP_026629597.1.
- Co2+ [extracellular space] <-> Co2+ [periplasm]. Cobalt (Co+2) transport via diffusion (extracellular to periplasm), encoded by WP_026629345.1 or WP_026629597.1.
- L-Carnitine [extracellular space] <-> L-Carnitine [periplasm]. L-carnitine transport via diffusion (extracellular to periplasm), no gene assigned.
- Cu2+ [extracellular space] <-> Cu2+ [periplasm]. Copper (Cu+2) transport via diffusion (extracellular to periplasm), encoded by WP_026629345.1 or WP_026629597.1.
- L-Cysteine [extracellular space] <-> L-Cysteine [periplasm]. L-cysteine transport via diffusion (extracellular to periplasm), no gene assigned.
- D Arabinose [extracellular space] <-> D Arabinose [periplasm]. D-arabinose transport via diffusion (extracellular to periplasm), encoded by WP_026630814.1.
- Decanoate (n-C10:0) [extracellular space] <-> Decanoate (n-C10:0) [periplasm]. Decanoate transport via diffusion (extracellular to periplasm), no gene assigned.
- Ethanol [extracellular space] <-> Ethanol [periplasm]. Ethanol transport via diffusion (extracellular to periplasm), encoded by WP_026629345.1 or WP_026629597.1.
- Fe2+ [extracellular space] <-> Fe2+ [periplasm]. Iron (II) transport via diffusion (extracellular to periplasm), encoded by WP_026629345.1 or WP_026629597.1.
- Fe3+ [extracellular space] <-> Fe3+ [periplasm]. Iron (III) transport via diffusion (extracellular to periplasm), encoded by WP_026629345.1 or WP_026629597.1.
- Formate [extracellular space] <-> Formate [periplasm]. Formate transport via diffusion (extracellular to periplasm), encoded by WP_026629345.1 or WP_026629597.1.
- L-Fucose [extracellular space] <-> L-Fucose [periplasm]. L-fucose transport via diffusion (extracellular to periplasm), no gene assigned.
- Fumarate [extracellular space] <-> Fumarate [periplasm]. Fumarate transport via diffusion (extracellular to periplasm), no gene assigned.
- L-Galactonate [extracellular space] <-> L-Galactonate [periplasm]. L-galactonate transport via diffusion (extracellular to periplasm), no gene assigned.
- D-Galacturonate [extracellular space] <-> D-Galacturonate [periplasm]. D-galacturonate transport via diffusion (extracellular to periplasm), encoded by WP_026629345.1 or WP_026629597.1.
- D-Glucuronate [extracellular space] <-> D-Glucuronate [periplasm]. D-glucuronat transport via diffusion (extracellular to periplasm), encoded by WP_026629345.1 or WP_026629597.1.
- L-Glutamine [extracellular space] <-> L-Glutamine [periplasm]. L-glutamine transport via diffusion (extracellular to periplasm), no gene assigned.
- Glycine betaine [extracellular space] <-> Glycine betaine [periplasm]. Glycine betaine transport via diffusion (extracellular to periplasm), no gene assigned.
- Glycerol [extracellular space] <-> Glycerol [periplasm]. Glycerol transport via diffusion (extracellular to periplasm), encoded by WP_026629345.1 or WP_026629597.1.
- Reduced glutathione [extracellular space] <-> Reduced glutathione [periplasm]. Glutathione transport via diffusion (extracellular to periplasm), no gene assigned.
- H2O [extracellular space] <-> H2O [periplasm]. H2O transport via diffusion (extracellular to periplasm), encoded by WP_026628229.1 or WP_026629345.1 or WP_026629597.1 or WP_035361674.1 (can also be spontaneous).
- Hydrogen sulfide [extracellular space] <-> Hydrogen sulfide [periplasm]. H2s transport via diffusion (extracellular to periplasm), no gene assigned.
- H2 [extracellular space] <-> H2 [periplasm]. Hydrogen transport via diffusion (extracellular to periplasm), encoded by WP_026629345.1 or WP_026629597.1.
- H+ [extracellular space] <-> H+ [periplasm]. Proton transport via diffusion (extracellular to periplasm), encoded by WP_026629345.1 or WP_026629597.1.
- Hexanoate (n-C6:0) [extracellular space] <-> Hexanoate (n-C6:0) [periplasm]. Hexanoate transport via diffusion (extracellular to periplasm), no gene assigned.
- Hypoxanthine [extracellular space] <-> Hypoxanthine [periplasm]. Hypoxanthine transport via diffusion (extracellular to periplasm), encoded by WP_026629345.1 or WP_026629597.1.
- L-Idonate [extracellular space] <-> L-Idonate [periplasm]. L-idonate transport via diffusion (extracellular to periplasm), no gene assigned.
- L-Isoleucine [extracellular space] <-> L-Isoleucine [periplasm]. L-isoleucine transport via diffusion (extracellular to periplasm), encoded by WP_026629345.1 or WP_026629597.1.
- Myo-Inositol [extracellular space] <-> Myo-Inositol [periplasm]. Inositol transport via diffusion (extracellular to periplasm), no gene assigned.
- Potassium [extracellular space] <-> Potassium [periplasm]. Potassium transport via diffusion (extracellular to periplasm), encoded by WP_026629345.1 or WP_026629597.1.
- L-Leucine [extracellular space] <-> L-Leucine [periplasm]. L-leucine transport via diffusion (extracellular to periplasm), encoded by WP_026629345.1 or WP_026629597.1.
- L-Lyxose [extracellular space] <-> L-Lyxose [periplasm]. L-Lyxose transport via diffusion (extracellular to periplasm), no gene assigned.
- Methanol [extracellular space] <-> Methanol [periplasm]. Methanol transport via diffusion (extracellular to periplasm), encoded by WP_026629345.1 or WP_026629597.1.
- Magnesium [extracellular space] <-> Magnesium [periplasm]. Magnesium (Mg+2) transport via diffusion (extracellular to periplasm), encoded by WP_026629345.1 or WP_026629597.1.
- Mn2+ [extracellular space] <-> Mn2+ [periplasm]. Manganese (Mn+2) transport via diffusion (extracellular to periplasm), encoded by WP_026629345.1 or WP_026629597.1.
- Sodium [extracellular space] <-> Sodium [periplasm]. Sodium transport via diffusion (extracellular to periplasm), encoded by WP_026629345.1 or WP_026629597.1.
- Ammonium [extracellular space] <-> Ammonium [periplasm]. Ammonia transport via diffusion (extracellular to periplasm), encoded by WP_026629345.1 or WP_026629597.1 (can also be spontaneous).
- Nickel [extracellular space] <-> Nickel [periplasm]. Nickel transport via diffusion (extracellular to periplasm), encoded by WP_026629345.1 or WP_026629597.1.
- Nitrite [extracellular space] <-> Nitrite [periplasm]. Nitrite transport via diffusion (extracellular to periplasm), encoded by WP_026629345.1 or WP_026629597.1.
- Nitrate [extracellular space] <-> Nitrate [periplasm]. Nitrate transport via diffusion (extracellular to periplasm), encoded by WP_026629345.1 or WP_026629597.1.
- Oxaloacetate [extracellular space] <-> Oxaloacetate [periplasm]. Oxaloacetate transport via diffusion extracellular to periplasm (EC 5.3.2.2), no gene assigned.
- Octanoate (n-C8:0) [extracellular space] <-> Octanoate (n-C8:0) [periplasm]. Octanoate transport via diffusion (extracellular to periplasm), no gene assigned.
- Orotate [extracellular space] <-> Orotate [periplasm]. Orotate transport via diffusion (extracellular to periplasm), no gene assigned.
- Phosphate [extracellular space] <-> Phosphate [periplasm]. Phosphate transport via diffusion (extracellular to periplasm), encoded by WP_026629345.1 or WP_026629597.1.
- Propionate (n-C3:0) [extracellular space] <-> Propionate (n-C3:0) [periplasm]. Propionate transport via diffusion, encoded by WP_026629345.1 or WP_026629597.1.
- Pyruvate [extracellular space] <-> Pyruvate [periplasm]. Pyruvate transport via diffusion (extracellular to periplasm), encoded by WP_026629345.1 or WP_026629597.1.
- Raffinose [extracellular space] <-> Raffinose [periplasm]. Raffinose transport transport via diffusion extracellular to periplasm, encoded by WP_026630814.1.
- L-Rhamnose [extracellular space] <-> L-Rhamnose [periplasm]. L-rhamnose transport via diffusion (extracellular to periplasm), no gene assigned.
- Shikimate [extracellular space] <-> Shikimate [periplasm]. Shikimate transport via diffusion (extracellular to periplasm), no gene assigned.
- Sulfite [extracellular space] <-> Sulfite [periplasm]. Sulfite transport via diffusion (extracellular to periplasm), encoded by WP_026629345.1 or WP_026629597.1.
- Sulfate [extracellular space] <-> Sulfate [periplasm]. Sulfate transport via diffusion (extracellular to periplasm), encoded by WP_026629345.1 or WP_026629597.1.
- Succinate [extracellular space] <-> Succinate [periplasm]. Succinate transport via diffusion (extracellular to periplasm), no gene assigned.
- D-tartrate [extracellular space] <-> D-tartrate [periplasm]. D-tartrate transport via diffusion (extracellular to periplasm), no gene assigned.
- Trehalose [extracellular space] <-> Trehalose [periplasm]. Trehalose transport via diffusion (extracellular to periplasm), no gene assigned.
- Thiosulfate [extracellular space] <-> Thiosulfate [periplasm]. Thiosulfate transport via diffusion (extracellular to periplasm), encoded by WP_026629345.1 or WP_026629597.1.
- L-Valine [extracellular space] <-> L-Valine [periplasm]. L-valine transport via diffusion (extracellular to periplasm), encoded by WP_026629345.1 or WP_026629597.1.
- D-Xylose [extracellular space] <-> D-Xylose [periplasm]. D-xylose transport via diffusion (extracellular to periplasm), no gene assigned.
- Zinc [extracellular space] <-> Zinc [periplasm]. Zinc (Zn+2) transport via diffusion (extracellular to periplasm), encoded by WP_026629345.1 or WP_026629597.1.